Organism: Lotus japonicus
Source: MapMan bin assignment (MapMan store resource 543)

Genes assigned to this bin (2):
- lotjagi1g1v0458000
- lotjagi4g1v0242500_lc

MapMan bin: Protein modification > phosphorylation > AGC protein kinase superfamily > protein kinase (AGC-VI/PKA)
Identifier: 18.4.6.3
Parent bin: Protein modification > phosphorylation > AGC protein kinase superfamily
